Organism: Mus musculus (translated from human by orthology)

Regulation collected from pathway and interaction resources:
- Zw10 (Centromere/kinetochore protein zw10 homolog) activates [this gene product] [HPRD, SIGNOR; PMID 9700164, 20462495]
- Binding partners, no direction known: Actr1a [HINT, Wang; PMID 33961781, 35271311]; Bicd1 [HPRD, InnateDB; PMID 17139249]; Bicd2 [HPRD, Lit-BM-17; PMID 11483508, 22956769]; Borcs6 [HINT, HuRI, IntAct; PMID 33961781, 32296183]; Cep44 [HuRI, IntAct; PMID 32296183]; Dctn1 [HINT, Wang; PMID 15580264, 33961781, 35271311]; [this gene product] [HuRI, IntAct; PMID 25416956, 32296183]; Dctn3 [HINT, Wang; PMID 33961781, 35271311]; Dync1h1 [HINT, Wang; PMID 26496610, 35271311]; Gadd45a [HPRD, HuRI, IntAct, SPIKE; PMID 16189514, 21988832, 32296183]; Gnao1 [HPRD, SPIKE; PMID 16169070]; Golm1 [HPRD, SPIKE; PMID 16169070]; Grb2 [SPIKE; PMID 20936779]; Mapre1 [HINT, Wang; PMID 26496610, 35271311]; Marcksl1 [HPRD, SPIKE; PMID 10827182, 16189514]

Target: Dctn2
Identifier: Q99KJ8
Protein name: Dynactin subunit 2